# RNA processing > RNA surveillance > exosome complex

Organism: Chlamydomonas reinhardtii
Source: MapMan bin assignment (PLAZA 5.0)

RNA processing > RNA surveillance > exosome complex > EXO9 core complex (7):
- CHLRE_06g284500v5 (uncharacterized protein)
- CHLRE_12g496450v5 (uncharacterized protein)
- CHLRE_14g624500v5 (uncharacterized protein)
- CHLRE_17g697624v5 (uncharacterized protein)
- CHLRE_03g175000v5 (uncharacterized protein)
- CHLRE_07g319900v5 (uncharacterized protein)
- CHLRE_07g312750v5 (uncharacterized protein)

RNA processing > RNA surveillance > exosome complex > associated co-factor activities (9):
- CHLRE_02g117900v5 (uncharacterized protein)
- CHLRE_03g145767v5 (uncharacterized protein)
- CHLRE_03g154900v5 (uncharacterized protein)
- CHLRE_06g289950v5 (uncharacterized protein)
- CHLRE_11g468377v5 (uncharacterized protein)
- CHLRE_11g482483v5 (uncharacterized protein)
- CHLRE_12g512250v5 (uncharacterized protein)
- CHLRE_12g517250v5 (uncharacterized protein)
- CHLRE_17g720750v5 (uncharacterized protein)

Identifier: 16.4.1
Parent bin: RNA processing > RNA surveillance
Child terms with annotated genes: RNA processing > RNA surveillance > exosome complex > EXO9 core complex (7); RNA processing > RNA surveillance > exosome complex > associated co-factor activities (9)
